Proline degradation in Pseudoduganella albidiflava DSM 17472

Genome GCF_004322755.1 (Betaproteobacteria); 2 of 2 orthologous groups present.

- AdhE, Succinate-semialdehyde dehydrogenase (COG1012; EC 1.2.1.16): EYF70_RS00015 (WP_131143550.1, 495 aa), EYF70_RS00885 (WP_131143711.1, 495 aa), EYF70_RS01280 (WP_229420651.1, 526 aa), EYF70_RS01845 (WP_131143874.1, 678 aa), EYF70_RS08255 (WP_131144967.1, 481 aa), EYF70_RS08320 (WP_131144978.1, 506 aa), EYF70_RS08885 (WP_229420771.1, 522 aa), EYF70_RS13785 (WP_131145921.1, 481 aa), EYF70_RS23170 (WP_131147499.1, 490 aa), EYF70_RS23360 (WP_165497864.1, 497 aa), EYF70_RS23425 (WP_131149303.1, 791 aa)
  (1) succinate semialdehyde + NADP(+) + H2O = succinate + NADPH + 2 H(+). (2) succinate semialdehyde + NAD(+) + H2O = succinate + NADH + 2 H(+)
- PutA, Proline dehydrogenase (COG0506; EC 1.5.5.2): EYF70_RS28720 (WP_131148417.1, 1214 aa)
  L-proline + a quinone = (S)-1-pyrroline-5-carboxylate + a quinol + H(+)
